MapMan bin: Protein biosynthesis > organelle machinery > translation initiation > initiation factor (IF-1)
Species: Glycine max
Database: MapMan bin assignment (PLAZA 5.0)
Identifier: 17.7.3.2
Parent bin: Protein biosynthesis > organelle machinery > translation initiation

Genes assigned to this bin (2):
- INFA (translation initiation factor IF1)
- LOC100805978 (translation initiation factor IF-1, chloroplastic)
